RNA biosynthesis > RNA polymerase II-dependent transcription > transcription co-activation > MEDIATOR complex > head module > component MED20
Allium sativum, MapMan bin assignment (PLAZA 5.0)

Identifier: 15.3.4.4.1.7
Parent bin: RNA biosynthesis > RNA polymerase II-dependent transcription > transcription co-activation > MEDIATOR complex > head module

Genes assigned to this bin (1):
- Asa0G01066
